Cell cycle organisation > mitosis and meiosis > chromatin condensation > condensin I complex
Micromonas commoda, MapMan bin assignment (PLAZA 5.0)

Identifier: 13.3.1.2
Parent bin: Cell cycle organisation > mitosis and meiosis > chromatin condensation
Child terms with annotated genes: Cell cycle organisation > mitosis and meiosis > chromatin condensation > condensin I complex > component CAP-D2A (1); Cell cycle organisation > mitosis and meiosis > chromatin condensation > condensin I complex > component CAP-G (1); Cell cycle organisation > mitosis and meiosis > chromatin condensation > condensin I complex > component CAP-H (1)

Cell cycle organisation > mitosis and meiosis > chromatin condensation > condensin I complex > component CAP-D2A (1):
MCO05G584

Cell cycle organisation > mitosis and meiosis > chromatin condensation > condensin I complex > component CAP-G (1):
MCO13G329

Cell cycle organisation > mitosis and meiosis > chromatin condensation > condensin I complex > component CAP-H (1):
- MCO04G245
